Pathway: Galactose metabolism - Lysinibacillus pakistanensis
KEGG pathway lpak00052
Organism: Lysinibacillus pakistanensis (Prokaryotes > Bacteria > Bacilli > Lysinibacillus)
The steps and any description are KEGG's general ones. This genome's genes are matched to them by orthology.
Class: Metabolism > Carbohydrate metabolism

Reactions:
UDP-alpha-D-galactose <=> UDP-glucose. UDP-glucose <=> UDP-alpha-D-galactose (R00291, EC 5.1.3.2). Catalysed by UDP-glucose 4-epimerase: galE (GDS87_03165), GDS87_03950.
D-Tagatose 6-phosphate <=> D-Tagatose 1,6-bisphosphate. D-Tagatose 6-phosphate + ATP <=> D-Tagatose 1,6-bisphosphate + ADP (R03236, EC 2.7.1.11). Catalysed by 6-phosphofructokinase 1: pfkA (GDS87_17975).
D-Tagatose 6-phosphate <=> D-Tagatose 1,6-bisphosphate. CTP + D-Tagatose 6-phosphate <=> CDP + D-Tagatose 1,6-bisphosphate (R03237, EC 2.7.1.11). Catalysed by 6-phosphofructokinase 1: pfkA.
D-Tagatose 6-phosphate <=> D-Tagatose 1,6-bisphosphate. UTP + D-Tagatose 6-phosphate <=> UDP + D-Tagatose 1,6-bisphosphate (R03238, EC 2.7.1.11). Catalysed by 6-phosphofructokinase 1: pfkA.
D-Tagatose 6-phosphate <=> D-Tagatose 1,6-bisphosphate. ITP + D-Tagatose 6-phosphate <=> IDP + D-Tagatose 1,6-bisphosphate (R03239, EC 2.7.1.11). Catalysed by 6-phosphofructokinase 1: pfkA.
D-Glucose 1-phosphate <=> UDP-glucose. UTP + D-Glucose 1-phosphate <=> Diphosphate + UDP-glucose (R00289, EC 2.7.7.9). Catalysed by UTP--glucose-1-phosphate uridylyltransferase: galU (GDS87_03160).
D-Glucose 1-phosphate <=> alpha-D-Glucose 6-phosphate (R00959, EC 5.4.2.2). Catalysed by phosphoglucomutase: GDS87_03175.
